Pathway: Benzoate degradation - Methanocorpusculum labreanum
KEGG pathway mla00362
Organism: Methanocorpusculum labreanum (Prokaryotes > Archaea > Methanobacteriota > Methanocorpusculum)
Genes are placed on KEGG's reference pathway by orthology. The organism may not use every step.
Class: Metabolism > Xenobiotics biodegradation and metabolism

Reactions
* 4-Hydroxy-2-oxopentanoate => Acetaldehyde + Pyruvate. Acetaldehyde + Pyruvate <=> 4-Hydroxy-2-oxopentanoate (R00750, EC 4.1.3.39). Catalysed by 4-hydroxy 2-oxovalerate aldolase: Mlab_0987.
* 2-Carboxy-2,5-dihydro-5-oxofuran-2-acetate <=> 2-Oxo-2,3-dihydrofuran-5-acetate. 2-Carboxy-2,5-dihydro-5-oxofuran-2-acetate <=> 2-Oxo-2,3-dihydrofuran-5-acetate + CO2 (R03470, EC 4.1.1.44). Catalysed by 4-carboxymuconolactone decarboxylase: Mlab_0121.
* Acetoacetyl-CoA => Acetyl-CoA. 2 Acetyl-CoA <=> CoA + Acetoacetyl-CoA (R00238, EC 2.3.1.9). Catalysed by acetyl-CoA C-acetyltransferase: Mlab_1626.

Compounds on the reference map, across all species
Pyruvate; Acetyl-CoA; Oxaloacetate; Acetaldehyde; Catechol; Succinyl-CoA; Phenol; 4-Hydroxybenzoate; Benzoate; 2,3-Dihydroxybenzoate; 3,4-Dihydroxybenzoate; Acetoacetyl-CoA; Benzoyl-CoA; Glutaryl-CoA; Hydroquinone; 3-Hydroxybenzoate; 2-Hydroxy-2,4-pentadienoate; 2,5-Dihydroxybenzoate; 2-Hydroxymuconate semialdehyde; 3-Oxoadipate; Crotonoyl-CoA; Pimeloyl-CoA; (S)-3-Hydroxybutanoyl-CoA; 3-Carboxy-cis,cis-muconate; 2-Carboxy-2,5-dihydro-5-oxofuran-2-acetate; Benzene; Resorcinol; 2-Maleylacetate; 3-Oxoadipyl-CoA; Glutaconyl-1-CoA; cis,cis-Muconate; 2-Hydroxymuconate; 4-Methoxybenzoate; Benzene-1,2,4-triol; 4-Hydroxybenzoyl-CoA; gamma-Oxalocrotonate; 2-Oxo-2,3-dihydrofuran-5-acetate; 4-Hydroxy-2-oxopentanoate; 2-Pyrone-4,6-dicarboxylate; 3-Hydroxy-cis,cis-muconate; cis-1,2-Dihydrobenzene-1,2-diol; 4-Carboxy-4-hydroxy-2-oxoadipate; (1E,3E)-4-Hydroxybuta-1,3-diene-1,2,4-tricarboxylate; (1E)-4-Oxobut-1-ene-1,2,4-tricarboxylate; 3-Carboxy-2-hydroxymuconate semialdehyde; 4-Carboxy-2-hydroxymuconate semialdehyde; 3-Carboxy-2,5-dihydro-5-oxofuran-2-acetate; 2-Hydroxy-2-hydropyrone-4,6-dicarboxylate; Parapyruvate; 4-Methylene-2-oxoglutarate; (1R,6S)-1,6-Dihydroxycyclohexa-2,4-diene-1-carboxylate; Cyclohexa-1,5-diene-1-carbonyl-CoA; 2-Aminobenzenesulfonate; 3-Sulfocatechol; 3-Hydroxypimeloyl-CoA; 3-Oxopimeloyl-CoA; 6-Carboxyhex-2-enoyl-CoA; 6-Hydroxycyclohex-1-ene-1-carbonyl-CoA; Cyclohexa-2,5-diene-1-carbonyl-CoA; Cyclohexa-1,4-diene-1-carbonyl-CoA; Cyclohex-1-ene-1-carbonyl-CoA; 2-Hydroxycyclohexane-1-carbonyl-CoA; 2-Oxocyclohexane-1-carbonyl-CoA; 6-Oxocyclohex-1-ene-1-carbonyl-CoA; Cyclohexane-1-carboxylate; Cyclohexane-1-carbonyl-CoA; 5-Carboxy-2-pentenoyl-CoA; (S)-5-Oxo-2,5-dihydrofuran-2-acetate; 3,4-Didehydroadipyl-CoA; 3,4-Didehydroadipyl-CoA semialdehyde; 2,3-Epoxy-2,3-dihydrobenzoyl-CoA; 2,6-Dihydroxybenzoate

Related pathways
* Glycolysis / Gluconeogenesis; Citrate cycle (TCA cycle); Tyrosine metabolism; Phenylalanine metabolism; Aminobenzoate degradation; Folate biosynthesis
